Organism: Cupriavidus plantarum. Proteins placed by automatic annotation (unreviewed entries).

Sub-pathway: L-seryl-tRNA(Sec) from L-serine and tRNA(Sec)
Step 1 of 1: serine--tRNA ligase (EC 6.1.1.11). Genes: serS (C7419_101399, A0A316EZ83)
  tRNA(Ser) + L-serine + ATP = L-seryl-tRNA(Ser) + AMP + diphosphate + H(+) [RHEA:12292]
  tRNA(Sec) + L-serine + ATP = L-seryl-tRNA(Sec) + AMP + diphosphate + H(+) [RHEA:42580]

Sub-pathway: selenocysteinyl-tRNA(Sec) from L-seryl-tRNA(Sec) (bacterial route)
Step 1 of 1: L-seryl-tRNA(Sec) selenium transferase (EC 2.9.1.1). Genes: selA (C7419_102252, A0A316EUZ3)
  L-seryl-tRNA(Sec) + selenophosphate + H(+) = L-selenocysteinyl-tRNA(Sec) + phosphate [RHEA:22728]

Pathway: selenocysteinyl-tRNA(Sec) biosynthesis (aminoacyl-trna biosynthesis) in Cupriavidus plantarum.
